Pyrimidine salvage in Methylovorus glucosotrophus SIP3-4

Genome GCF_000023745.1 (Betaproteobacteria); 4 of 11 orthologous groups present.

- SsnA, Cytosine deaminase (COG0402; EC 3.5.4.1): MSIP34_RS08515 (WP_015830338.1, 443 aa)
  cytosine + H2O + H(+) = uracil + NH4(+)
- PyrR, Uracil phosphoribosyltransferase (COG2065; EC 2.4.2.9): MSIP34_RS03185 (WP_015829494.1, 165 aa)
  UMP + diphosphate = 5-phospho-alpha-D-ribose 1-diphosphate + uracil
- NrdB, Ribonucleotide reductase beta subunit (COG0208; EC 1.17.4.1): MSIP34_RS05555 (WP_015829854.1, 383 aa)
  a 2'-deoxyribonucleoside 5'-diphosphate + [thioredoxin]-disulfide + H2O = a ribonucleoside 5'-diphosphate + [thioredoxin]-dithiol
- NrdA, Ribonucleotide reductase alpha subunit (COG0209; EC 1.17.4.1): MSIP34_RS05550 (WP_015829853.1, 937 aa), MSIP34_RS13220 (WP_013443334.1, 714 aa)
  a 2'-deoxyribonucleoside 5'-diphosphate + [thioredoxin]-disulfide + H2O = a ribonucleoside 5'-diphosphate + [thioredoxin]-dithiol
Not found in this genome: Cdd (COG0295), Upp (COG0035), Udk (COG0572), DeoA (COG0213), Tdk (COG1435), Udp (COG2820), URH1 (COG1957)
